PAICS
Organism: Homo sapiens
Evidence: text mining, prediction, high-throughput screens or automatic expansion of pathway diagrams; not curated as such by hand
Identifier: P22234
Protein name: Bifunctional phosphoribosylaminoimidazole carboxylase/phosphoribosylaminoimidazole succinocarboxamide synthetase

Text-mined or predicted regulation:
Transcription factors without a cited paper, each regulates transcription of PAICS: E2F1, IRF2, TGIF2 [ReMap, DoRothEA confidence D]; E2F4 [ARACNe-GTEx, PAZAR, DoRothEA confidence D]; ETS1, FOXA1, FOXP1, GATA3, MITF [PAZAR, DoRothEA confidence D]; MAX [ENCODE-proximal]; MYB [RegNetwork, TRED, DoRothEA confidence D]; NRF1 [HOCOMOCO, ReMap, DoRothEA confidence C]